One subsystem of EMBL GEMs Corynebacterium nuruki S6 4, a genome-scale metabolic model of Corynebacterium nuruki S6 4: 4 reactions and 4 genes.
The model file names no subsystems; reactions are grouped by the subsystem or pathway that their identifiers have in BiGG, VMH, KEGG or MetaCyc, so a group may be only a fragment of its pathway.

1. Murein polymerizing transglycosylase
   2 Undecaprenyl-diphospho-N-acetylmuramoyl-(N-acetylglucosamine)-L-ala-D-glu-meso-2,6-diaminopimeloyl-D-ala-D-ala [cytosol] -> 2 H+ [cytosol] + 2 Undecaprenyl diphosphate [cytosol] + Two linked disacharide pentapeptide murein units (uncrosslinked, middle of chain) [periplasm]
   Genes: WP_010121046.1 or WP_010122503.1 or (WP_010121046.1 and WP_010122532.1)

2. Murein D,D-carboxypeptidase (murein5p5p) (periplasm), EC 3.4.16.4
   H2O + Two linked disacharide pentapeptide murein units (uncrosslinked, middle of chain) -> D-Alanine + Two linked disacharide pentapeptide and tetrapeptide murein units (uncrosslinked, middle of chain)  (periplasm)
   Genes: WP_010120246.1

3. Murein D,D-carboxypeptidase (murein5p4p) (periplasm), EC 3.4.16.4
   H2O + Two linked disacharide pentapeptide and tetrapeptide murein units (uncrosslinked, middle of chain) -> D-Alanine + Two linked disacharide tetrapeptide murein units (uncrosslinked, middle of chain)  (periplasm)
   Genes: WP_010120246.1

4. Murein L,D-carboxypeptidase (murein4p4p) (periplasm), EC 3.4.17.13
   H2O + Two linked disacharide tetrapeptide murein units (uncrosslinked, middle of chain) -> D-Alanine + Two linked disacharide tetrapeptide and tripeptide murein units (uncrosslinked, middle of chain)  (periplasm)

Genes: WP_010120246.1, WP_010121046.1, WP_010122503.1, WP_010122532.1

Subsystem: Murein Biosynthesis